Ribosome - Flavobacterium fluviale
KEGG pathway ffl03010
Organism: Flavobacterium fluviale (Prokaryotes > Bacteria > Bacteroidota > Flavobacterium)
The steps and any description are KEGG's general ones. This genome's genes are matched to them by orthology.
Class: Genetic Information Processing > Translation

Genes:
- HYN86_15560: 30S ribosomal protein S1 [K02945]
- rpsB (HYN86_07535): 30S ribosomal protein S2 [K02967]
- HYN86_01935: 30S ribosomal protein S3 [K02982]
- HYN86_01840: 30S ribosomal protein S4 [K02986]
- HYN86_01880: 30S ribosomal protein S5 [K02988]
- HYN86_12610: 30S ribosomal protein S6 [K02990]
- HYN86_01980: 30S ribosomal protein S7 [K02992]
- HYN86_01895: 30S ribosomal protein S8 [K02994]
- HYN86_07540: 30S ribosomal protein S9 [K02996]
- HYN86_01970: 30S ribosomal protein S10 [K02946]
- HYN86_01845: 30S ribosomal protein S11 [K02948]
- HYN86_01985: 30S ribosomal protein S12 [K02950]
- HYN86_01850: 30S ribosomal protein S13 [K02952]
- HYN86_01900: 30S ribosomal protein S14 [K02954]
- HYN86_06685: 30S ribosomal protein S15 [K02956]
- HYN86_05910: 30S ribosomal protein S16 [K02959]
- HYN86_01920: 30S ribosomal protein S17 [K02961]
- rpsR (HYN86_12615): 30S ribosomal protein S18 [K02963]
- HYN86_01945: 30S ribosomal protein S19 [K02965]
- HYN86_20345: 30S ribosomal protein S20 [K02968]
- HYN86_09240: 30S ribosomal protein S21 [K02970]
- HYN86_09295: 50S ribosomal protein L1 [K02863]
- HYN86_01950: 50S ribosomal protein L2 [K02886]
- HYN86_01965: 50S ribosomal protein L3 [K02906]
- HYN86_01960: 50S ribosomal protein L4 [K02926]
- HYN86_01905: 50S ribosomal protein L5 [K02931]
- HYN86_01890: 50S ribosomal protein L6 [K02933]
- HYN86_09305: 50S ribosomal protein L7/L12 [K02935]
- HYN86_12620: 50S ribosomal protein L9 [K02939]
- HYN86_09300: 50S ribosomal protein L10 [K02864]
- rplK (HYN86_09290): 50S ribosomal protein L11 [K02867]
- HYN86_07545: 50S ribosomal protein L13 [K02871]
- HYN86_01915: 50S ribosomal protein L14 [K02874]
- HYN86_01870: 50S ribosomal protein L15 [K02876]
- HYN86_01930: 50S ribosomal protein L16 [K02878]
- HYN86_01830: 50S ribosomal protein L17 [K02879]
- HYN86_01885: 50S ribosomal protein L18 [K02881]
- HYN86_10230: 50S ribosomal protein L19 [K02884]
- HYN86_00135: 50S ribosomal protein L20 [K02887]
- rplU (HYN86_07160): 50S ribosomal protein L21 [K02888]
- HYN86_01940: 50S ribosomal protein L22 [K02890]
- HYN86_01955: 50S ribosomal protein L23 [K02892]
- HYN86_01910: 50S ribosomal protein L24 [K02895]
- HYN86_05155: 50S ribosomal protein L25 [K02897]
- HYN86_07165: 50S ribosomal protein L27 [K02899]
- HYN86_20590: 50S ribosomal protein L28 [K02902]
- HYN86_01925: 50S ribosomal protein L29 [K02904]
- HYN86_01875: 50S ribosomal protein L30 [K02907]
- HYN86_00525: type B 50S ribosomal protein L31 [K02909]
- rpmF (HYN86_02990): 50S ribosomal protein L32 [K02911]
- rpmG (HYN86_20585): 50S ribosomal protein L33 [K02913]
- HYN86_00495: 50S ribosomal protein L34 [K02914]
- HYN86_00130: 50S ribosomal protein L35 [K02916]
- HYN86_01855: 50S ribosomal protein L36 [K02919]
- HYN86_15705: 16S ribosomal RNA [K01977]
- HYN86_00115: 16S ribosomal RNA [K01977]
- HYN86_02300: 16S ribosomal RNA [K01977]
- HYN86_09520: 16S ribosomal RNA [K01977]
- HYN86_16470: 16S ribosomal RNA [K01977]
- HYN86_18845: 16S ribosomal RNA [K01977]
- HYN86_00100: 23S ribosomal RNA [K01980]
- HYN86_02285: 23S ribosomal RNA [K01980]
- HYN86_09535: 23S ribosomal RNA [K01980]
- HYN86_15690: 23S ribosomal RNA [K01980]
- HYN86_16455: 23S ribosomal RNA [K01980]
- HYN86_18830: 23S ribosomal RNA [K01980]
- rrf (HYN86_00095): 5S ribosomal RNA [K01985]
- rrf (HYN86_16450): 5S ribosomal RNA [K01985]
- rrf (HYN86_02280): 5S ribosomal RNA [K01985]
- rrf (HYN86_09540): 5S ribosomal RNA [K01985]
- rrf (HYN86_15685): 5S ribosomal RNA [K01985]
- rrf (HYN86_18825): 5S ribosomal RNA [K01985]
